Organism: Aegilops tauschii
Source: MapMan bin assignment (PLAZA 5.0)

Genes assigned to this bin (1):
- AET4Gv20406700

MapMan bin: Protein translocation > nucleus > nucleocytoplasmic transport > nuclear pore complex (NPC) > linker subcomplex > scaffold nucleoporin (NUP93)
Identifier: 23.5.1.1.3.1
Parent bin: Protein translocation > nucleus > nucleocytoplasmic transport > nuclear pore complex (NPC) > linker subcomplex
